Trehalose biosynthesis in Kozakia baliensis

Class: Glycan biosynthesis. Proteins placed by automatic annotation (unreviewed entries).

Member: trehalose-phosphatase (EC 3.1.3.12). Genes: A0U89_12460 (A0A1D8UXI6)
  alpha,alpha-trehalose 6-phosphate + H2O = alpha,alpha-trehalose + phosphate [RHEA:23420]
Other members. Genes: A0U89_01205 (A0A1D8UQU6)
